# beta-Alanine metabolism - Deinococcus taeanensis
KEGG pathway dtae00410
Organism: Deinococcus taeanensis (Prokaryotes > Bacteria > Deinococcota > Deinococcus)
Genes are placed on KEGG's reference pathway by orthology. The organism may not use every step.
Class: Metabolism > Metabolism of other amino acids

Pyrimidine degradation, uracil => beta-alanine, thymine => 3-aminoisobutanoate (module M00046, complete in this genome):
1. Uracil <=> 5,6-Dihydrouracil. 5,6-Dihydrouracil + NAD+ <=> Uracil + NADH + H+ (R00977, EC 1.3.1.1). Catalysed by dihydropyrimidine dehydrogenase (NAD+) subunit PreT: LAJ19_19410; dihydropyrimidine dehydrogenase (NAD+) subunit PreA: preA (LAJ19_19415).
2. 5,6-Dihydrouracil <=> 3-Ureidopropionate. 5,6-Dihydrouracil + H2O <=> 3-Ureidopropionate (R02269, EC 3.5.2.2). Catalysed by dihydropyrimidinase: hydA (LAJ19_19420).
3. 3-Ureidopropionate <=> beta-Alanine. 3-Ureidopropionate + H2O <=> beta-Alanine + CO2 + Ammonia (R00905, EC 3.5.1.6). Catalysed by beta-ureidopropionase / N-carbamoyl-L-amino-acid hydrolase: LAJ19_19445.
4. New starting compound: Thymine => (R)-5,6-Dihydrothymine. (R)-5,6-Dihydrothymine + NAD+ <=> Thymine + NADH + H+ (R11026, EC 1.3.1.1). Catalysed by dihydropyrimidine dehydrogenase (NAD+) subunit PreT: LAJ19_19410; dihydropyrimidine dehydrogenase (NAD+) subunit PreA: preA.
5. (R)-5,6-Dihydrothymine => (R)-3-Ureidoisobutyrate. (R)-5,6-Dihydrothymine + H2O <=> (R)-3-Ureidoisobutyrate (R03055, EC 3.5.2.2). Catalysed by dihydropyrimidinase: hydA.
6. (R)-3-Ureidoisobutyrate => (R)-3-Amino-2-methylpropanoate. (R)-3-Ureidoisobutyrate + H2O <=> (R)-3-Amino-2-methylpropanoate + CO2 + Ammonia (R04666, EC 3.5.1.6). Catalysed by beta-ureidopropionase / N-carbamoyl-L-amino-acid hydrolase: LAJ19_19445.

Further reactions:
  3-Oxopropanoate => Acetyl-CoA. 3-Oxopropanoate + CoA + NAD+ <=> Acetyl-CoA + CO2 + NADH + H+ (R00705, EC 1.2.1.18, 1.2.1.27). Catalysed by malonate-semialdehyde dehydrogenase (acetylating) / methylmalonate-semialdehyde dehydrogenase: LAJ19_19460.
  3-Oxopropanoate => Acetyl-CoA. 3-Oxopropanoate + CoA + NADP+ <=> Acetyl-CoA + CO2 + NADPH + H+ (R00706, EC 1.2.1.18). Catalysed by malonate-semialdehyde dehydrogenase (acetylating) / methylmalonate-semialdehyde dehydrogenase: LAJ19_19460.
  beta-Alanine <=> 3-Oxopropanoate. beta-Alanine + 2-Oxoglutarate <=> 3-Oxopropanoate + L-Glutamate (R00908, EC 2.6.1.19, 2.6.1.55). Catalysed by 4-aminobutyrate aminotransferase: LAJ19_02840; 4-aminobutyrate aminotransferase / (S)-3-amino-2-methylpropionate transaminase / 5-aminovalerate transaminase: gabT (LAJ19_15925), gabT (LAJ19_15930); taurine---2-oxoglutarate transaminase: LAJ19_19455.
  beta-Alanine => Pantothenate. ATP + (R)-Pantoate + beta-Alanine <=> AMP + Diphosphate + Pantothenate (R02473, EC 6.3.2.1). Catalysed by pantoate--beta-alanine ligase: panC (LAJ19_05975).
  L-Aspartate => beta-Alanine. L-Aspartate <=> beta-Alanine + CO2 (R00489, EC 4.1.1.11). Catalysed by aspartate 1-decarboxylase: LAJ19_04280.
  3-Aminopropanal => beta-Alanine. 3-Aminopropanal + NAD+ + H2O <=> beta-Alanine + NADH + H+ (R00904, EC 1.2.1.3). Catalysed by aldehyde dehydrogenase (NAD+): LAJ19_11300.
  4-Aminobutyraldehyde => 4-Aminobutanoate. 4-Aminobutyraldehyde + NAD+ + H2O <=> 4-Aminobutanoate + NADH + H+ (R02549, EC 1.2.1.3). Catalysed by aldehyde dehydrogenase (NAD+): LAJ19_11300.

Modules complete in this genome:
  Pyrimidine degradation, uracil => beta-alanine, thymine => 3-aminoisobutanoate (M00046)
